# Ubiquinone and other terpenoid-quinone biosynthesis - Sphingomonas taxi
KEGG pathway stax00130
Organism: Sphingomonas taxi (Prokaryotes > Bacteria > Alphaproteobacteria > Sphingomonas)
Genes are placed on KEGG's reference pathway by orthology. The organism may not use every step.
Class: Metabolism > Metabolism of cofactors and vitamins

Ubiquinone (UQ), also called coenzyme Q, and plastoquinone (PQ) are electron carriers in oxidative phosphorylation and photosynthesis, respectively. The quinoid nucleus of ubiquinone is derived from the shikimate pathway; 4-hydroxybenzoate is directly formed from chorismate in bacteria, while it can be formed from either chorismate or tyrosine in yeast. The following biosynthesis of terpenoid moiety involves reactions of prenylation, decarboxylation, and three hydroxylations alternating with three methylations. The order of these reactions are somewhat different between bacteria and yeast. Phylloquinone (vitamin K1), menaquinone (vitamin K2), and tocopherol (vitamin E) are fat-soluble vitamins. Phylloquinone is a compound present in all photosynthetic plants serving as a cofactor for photosystem I-mediated electron transport. Menaquinone is an obligatory component of the electron-transfer pathway in bacteria.

[Ubiquinone biosynthesis, prokaryotes, chorismate (+ polyprenyl-PP) => ubiquinol (module M00117, partly present)]
Step 1: Chorismate <=> 4-Hydroxybenzoate. Reaction R01302. No gene is listed for this step.
Step 2: 4-Hydroxybenzoate + all-trans-Polyprenyl diphosphate => 4-Hydroxy-3-polyprenylbenzoate. all-trans-Polyprenyl diphosphate + 4-Hydroxybenzoate <=> 4-Hydroxy-3-polyprenylbenzoate + Diphosphate (R05000, EC 2.5.1.39). Catalysed by 4-hydroxybenzoate polyprenyltransferase: MC45_03265.
Step 3: 4-Hydroxy-3-polyprenylbenzoate => 2-Polyprenylphenol. Reaction R04985. No gene is listed for this step.
Step 4: 2-Polyprenylphenol => 2-Polyprenyl-6-hydroxyphenol. Reaction R08768. No gene is listed for this step.
Step 5: 2-Polyprenyl-6-hydroxyphenol => 2-Polyprenyl-6-methoxyphenol. 2-Polyprenyl-6-hydroxyphenol + S-Adenosyl-L-methionine <=> 2-Polyprenyl-6-methoxyphenol + S-Adenosyl-L-homocysteine (R08769, EC 2.1.1.222). Catalysed by 2-polyprenyl-6-hydroxyphenyl methylase / 3-demethylubiquinone-9 3-methyltransferase: MC45_15445.
Step 6: 2-Polyprenyl-6-methoxyphenol => 2-Methoxy-6-all-trans-polyprenyl-1,4-benzoquinol. 2-Polyprenyl-6-methoxyphenol + Oxygen <=> 2-Methoxy-6-all-trans-polyprenyl-1,4-benzoquinol + H2O (R12658, EC 1.14.13.-). Catalysed by 2-octaprenyl-6-methoxyphenol hydroxylase: MC45_14470.
Step 7: 2-Methoxy-6-all-trans-polyprenyl-1,4-benzoquinol => 5-Methoxy-2-methyl-3-(all-trans-polyprenyl)benzene-1,4-diol. S-Adenosyl-L-methionine + 2-Methoxy-6-all-trans-polyprenyl-1,4-benzoquinol <=> S-Adenosyl-L-homocysteine + 5-Methoxy-2-methyl-3-(all-trans-polyprenyl)benzene-1,4-diol (R09737, EC 2.1.1.201). Catalysed by demethylmenaquinone methyltransferase / 2-methoxy-6-polyprenyl-1,4-benzoquinol methylase: ubiE (MC45_01790).
Step 8: 5-Methoxy-2-methyl-3-(all-trans-polyprenyl)benzene-1,4-diol => 3-Demethylubiquinol. 5-Methoxy-2-methyl-3-(all-trans-polyprenyl)benzene-1,4-diol + Reduced acceptor + Oxygen <=> 3-Demethylubiquinol + Acceptor + H2O (R12067, EC 1.14.99.60). Catalysed by 3-demethoxyubiquinol 3-hydroxylase: MC45_15130.
Step 9: 3-Demethylubiquinol => Ubiquinol. S-Adenosyl-L-methionine + 3-Demethylubiquinol <=> S-Adenosyl-L-homocysteine + Ubiquinol (R12657, EC 2.1.1.64). Catalysed by 2-polyprenyl-6-hydroxyphenyl methylase / 3-demethylubiquinone-9 3-methyltransferase: MC45_15445.

[Further reactions]
* Demethylmenaquinol => Menaquinol. Demethylmenaquinol + S-Adenosyl-L-methionine <=> Menaquinol + S-Adenosyl-L-homocysteine (R09736, EC 2.1.1.163). Catalysed by demethylmenaquinone methyltransferase / 2-methoxy-6-polyprenyl-1,4-benzoquinol methylase: ubiE.
* Phylloquinone => Phylloquinol. Phylloquinone + NADH + H+ <=> Phylloquinol + NAD+ (R03816, EC 1.6.5.2). Catalysed by NAD(P)H dehydrogenase (quinone): MC45_09520.
* Links 2-Polyprenyl-3-methyl-6-methoxy-1,4-benzoquinone and 2-Polyprenyl-3-methyl-5-hydroxy-6-methoxy-1,4-benzoquinone. 2-Polyprenyl-3-methyl-6-methoxy-1,4-benzoquinone + Reduced acceptor + Oxygen <=> 2-Polyprenyl-3-methyl-5-hydroxy-6-methoxy-1,4-benzoquinone + Acceptor + H2O (R08775, EC 1.14.13.-). Catalysed by 3-demethoxyubiquinol 3-hydroxylase: MC45_15130.
* Menaquinone => Menaquinol. Menaquinone + H+ + NADH <=> Menaquinol + NAD+ (R02964, EC 1.6.5.2). Catalysed by NAD(P)H dehydrogenase (quinone): MC45_09520.
* 3-(4-Hydroxyphenyl)pyruvate => Homogentisate. 3-(4-Hydroxyphenyl)pyruvate + Oxygen <=> Homogentisate + CO2 (R02521, EC 1.13.11.27). Catalysed by 4-hydroxyphenylpyruvate dioxygenase: MC45_15275.
* 2-Polyprenyl-6-methoxyphenol + Oxygen <=> 2-Polyprenyl-6-methoxy-1,4-benzoquinone + H2O (R08773, EC 1.14.13.-). Catalysed by 2-octaprenyl-6-methoxyphenol hydroxylase: MC45_14470.
* 2-Polyprenyl-6-methoxy-1,4-benzoquinone + S-Adenosyl-L-methionine <=> 2-Polyprenyl-3-methyl-6-methoxy-1,4-benzoquinone + S-Adenosyl-L-homocysteine (R08774). Catalysed by demethylmenaquinone methyltransferase / 2-methoxy-6-polyprenyl-1,4-benzoquinol methylase: ubiE.

[Compounds on the reference map, across all species]
L-Tyrosine; 4-Hydroxybenzoate; p-Coumaroyl-CoA; Chorismate; Geranyl diphosphate; Geranylgeranyl diphosphate; Ubiquinol; Ubiquinone; trans-Cinnamate; Homogentisate; 4-Coumarate; Menaquinone; Isochorismate; 3-(4-Hydroxyphenyl)pyruvate; Phylloquinone; alpha-Tocopherol; gamma-Tocopherol; 2-Succinylbenzoate; 4-Hydroxybenzoyl-CoA; 2-Succinylbenzoyl-CoA; Phylloquinol; 1,4-Dihydroxy-2-naphthoate; (R)-3-(4-Hydroxyphenyl)lactate; 4-(beta-D-Glucosyloxy)benzoate; all-trans-Nonaprenyl diphosphate; Phytyl diphosphate; 2-Polyprenylphenol; (1R,6R)-6-Hydroxy-2-succinylcyclohexa-2,4-diene-1-carboxylate; Menaquinol; all-trans-Polyprenyl diphosphate; 4-Hydroxy-3-polyprenylbenzoate; Vitamin K1 epoxide; Spirodilactone; Geranylhydroquinone; 2-Phytyl-1,4-naphthoquinone; delta-Tocopherol; beta-Tocopherol; alpha-Tocotrienol; beta-Tocotrienol; gamma-Tocotrienol; delta-Tocotrienol; 1,4-Dihydroxy-2-naphthoyl-CoA; 2-Methyl-6-phytylquinol; 2,3-Dimethyl-5-phytylquinol; 2-Succinyl-5-enolpyruvyl-6-hydroxy-3-cyclohexene-1-carboxylate; Plastoquinol-9; Futalosine; Dehypoxanthine futalosine; Cyclic dehypoxanthine futalosine; 1,4-Dihydroxy-6-naphthoate; Shikonin; 2-Polyprenyl-6-hydroxyphenol; 2-Polyprenyl-6-methoxyphenol; 3,4-Dihydroxy-5-polyprenylbenzoate; 3-Methoxy-4-hydroxy-5-polyprenylbenzoate; 2-Polyprenyl-3-methyl-6-methoxy-1,4-benzoquinone; 2-Polyprenyl-3-methyl-5-hydroxy-6-methoxy-1,4-benzoquinone; 2-Methyl-6-solanyl-1,4-benzoquinol; Geranyl-hydroxybenzoate; 3''-Hydroxy-geranylhydroquinone; Deoxyshikonin; Dihydroechinofuran; Dihydroshikonofuran; Demethylmenaquinol; 2-Methoxy-6-all-trans-polyprenyl-1,4-benzoquinol; 5-Methoxy-2-methyl-3-(all-trans-polyprenyl)benzene-1,4-diol; 2,3-Epoxymenaquinone; 6-Geranylgeranyl-2-methylbenzene-1,4-diol; 6-Geranylgeranyl-2,3-dimethylbenzene-1,4-diol; 3-[(1-Carboxyvinyl)oxy]benzoate; 6-Amino-6-deoxyfutalosine; Demethylphylloquinol; 3-Demethylubiquinol; 2-Carboxy-1,4-naphthoquinone

[Related pathways]
* Oxidative phosphorylation; Phenylalanine, tyrosine and tryptophan biosynthesis; Terpenoid backbone biosynthesis
